CDP-diacylglycerol biosynthesis in Candidatus Chromulinivorax destructor

Class: Phospholipid metabolism. Proteins placed by automatic annotation (unreviewed entries).

Sub-pathway: CDP-diacylglycerol from sn-glycerol 3-phosphate
Step 3 of 3: phosphatidate cytidylyltransferase (EC 2.7.7.41). Genes: C0J27_02910 (A0A345ZBL3)
  a 1,2-diacyl-sn-glycero-3-phosphate + CTP + H(+) = a CDP-1,2-diacyl-sn-glycerol + diphosphate [RHEA:16229]
